L-methionine biosynthesis via salvage pathway in Streptomyces spectabilis

Class: Amino-acid biosynthesis. Proteins placed by automatic annotation (unreviewed entries).

Sub-pathway: L-methionine from S-methyl-5-thio-alpha-D-ribose 1-phosphate
Step 1 of 6: S-methyl-5-thioribose-1-phosphate isomerase (EC 5.3.1.23). Genes: mtnA (FHS40_005068, A0A5P2X1R1), mtnA (FHS40_005610, A0A7W8AYS3)
  5-(methylsulfanyl)-alpha-D-ribose 1-phosphate = 5-(methylsulfanyl)-D-ribulose 1-phosphate [RHEA:19989]
Step 2 of 6: methylthioribulose 1-phosphate dehydratase (EC 4.2.1.109). Genes: mtnB (FHS40_005067, A0A5P2X8Q9)
  5-(methylsulfanyl)-D-ribulose 1-phosphate = 5-methylsulfanyl-2,3-dioxopentyl phosphate + H2O [RHEA:15549]
Step 3 of 6: acireductone synthase (EC 3.1.3.77). Genes: mtnC (FHS40_005066, A0A5P2X760)
  5-methylsulfanyl-2,3-dioxopentyl phosphate + H2O = 1,2-dihydroxy-5-(methylsulfanyl)pent-1-en-3-one + phosphate [RHEA:21700]
Step 5 of 6: acireductone dioxygenase (Ni(2+)-requiring) (EC 1.13.11.53); acireductone dioxygenase (Fe(2+)-requiring) (EC 1.13.11.54). Genes: mtnD (FHS40_005065, A0A5P2X5I2)
  1,2-dihydroxy-5-(methylsulfanyl)pent-1-en-3-one + O2 = 3-(methylsulfanyl)propanoate + CO + formate + 2 H(+) [RHEA:14161]
  1,2-dihydroxy-5-(methylsulfanyl)pent-1-en-3-one + O2 = 4-methylsulfanyl-2-oxobutanoate + formate + 2 H(+) [RHEA:24504]
